Rheumatoid arthritis - Bubalus kerabau (carabao)
KEGG pathway bke05323
Organism: Bubalus kerabau (carabao) (Eukaryotes > Animals > Mammals > Artiodactyla)
Genes are placed on KEGG's reference pathway by orthology. The organism may not use every step.
Only part of this genome's gene assignments is listed here.
Class: Human Diseases > Immune disease

Interactions and regulation (reference wiring, genes placed by orthology)
  CD80/CD86 activates CD28 and CTLA4.
  VEGFA activates FLT1.
  ANGPT1 binds TEK.
  ITGAL/ITGB2 binds 129625677 [ICAM1].
  TLR2/TLR4 indirectly activates JUN/FOS.
  TNFSF11 activates TNFRSF11A.

Genes
  CTSL (129650469): cathepsin L [K01365; EC 3.4.22.15]
  CTSK (129654766): cathepsin K [K01371; EC 3.4.22.38]
  129628034: matrix metalloproteinase-3 (stromelysin 1, progelatinase) [K01394; EC 3.4.24.17]
  ATP6V1H (129626678): V-type H+-transporting ATPase subunit H [K02144]
  ATP6V1A (129643531): V-type H+-transporting ATPase subunit A [K02145; EC 7.1.2.2]
  ATP6V0D2 (129627110): V-type H+-transporting ATPase subunit d [K02146]
  ATP6V0D1 (129630801): V-type H+-transporting ATPase subunit d [K02146]
  ATP6V1B1 (129622882): V-type H+-transporting ATPase subunit B [K02147]
  ATP6V1B2 (129650322): V-type H+-transporting ATPase subunit B [K02147]
  ATP6V1C2 (129623458): V-type H+-transporting ATPase subunit C [K02148]
  ATP6V1C1 (129626987): V-type H+-transporting ATPase subunit C [K02148]
  129638923: V-type H+-transporting ATPase subunit C [K02148]
  ATP6V1D (129621699): V-type H+-transporting ATPase subunit D [K02149]
  129639148: V-type H+-transporting ATPase subunit D [K02149]
  129619591: V-type H+-transporting ATPase subunit E [K02150]
  ATP6V1E2 (129622390): V-type H+-transporting ATPase subunit E [K02150]
  ATP6V1E1 (129643262): V-type H+-transporting ATPase subunit E [K02150]
  ATP6V1F (129659478): V-type H+-transporting ATPase subunit F [K02151]
  ATP6V1G2 (129645724): V-type H+-transporting ATPase subunit G [K02152]
  ATP6V1G1 (129650689): V-type H+-transporting ATPase subunit G [K02152]
  129651270: V-type H+-transporting ATPase subunit G [K02152]
  ATP6V1G3 (129654105): V-type H+-transporting ATPase subunit G [K02152]
  ATP6V0E1 (129632953): V-type H+-transporting ATPase subunit e [K02153]
  129636779: V-type H+-transporting ATPase subunit e [K02153]
  129659109: V-type H+-transporting ATPase subunit e [K02153]
  ATP6V0E2 (129659654): V-type H+-transporting ATPase subunit e [K02153]
  ATP6V0A2 (129629518): V-type H+-transporting ATPase subunit a [K02154]
  ATP6V0A1 (129648971): V-type H+-transporting ATPase subunit a [K02154]
  TCIRG1 (129652247): V-type H+-transporting ATPase subunit a [K02154]
  ATP6V0A4 (129659557): V-type H+-transporting ATPase subunit a [K02154]
  ATP6V0C (129637605): V-type H+-transporting ATPase 16kDa proteolipid subunit [K02155]
  TNF (129647542): tumor necrosis factor superfamily, member 2 [K03156]
  ATP6V0B (129656269): V-type H+-transporting ATPase 21kDa proteolipid subunit [K03661]
  ATP6AP1 (129639006): V-type H+-transporting ATPase S1 subunit [K03662]
  FOS (129621813): proto-oncogene protein c-fos [K04379]
  JUN (129655379): transcription factor AP-1 [K04448]
  IL1B (129622427): interleukin 1 beta [K04519]
  IFNG (129641652): interferon gamma [K04687]
  FLT1 (129624479): FMS-like tyrosine kinase 1 [K05096; EC 2.7.10.1]
  TEK (129649887): endothelial-specific receptor tyrosine kinase [K05121; EC 2.7.10.1]
  TNFRSF11A (129636072): tumor necrosis factor receptor superfamily member 11A [K05147]
  IL6 (129659014): interleukin 6 [K05405]
  CD80 (129644848): CD80 antigen [K05412]
  CD86 (129643601): CD86 antigen [K05413]
  IL23A (129649977): interleukin 23 subunit alpha [K05426]
  CSF2 (129642099): granulocyte-macrophage colony-stimulating factor [K05427]
  IL15 (129630011): interleukin 15 [K05433]
  VEGFA (129645852): vascular endothelial growth factor A [K05448]
  CSF1 (129654992): macrophage colony-stimulating factor 1 [K05453]
  ANGPT1 (129626963): angiopoietin 1 [K05465]
  TNFSF11 (129624296): tumor necrosis factor ligand superfamily member 11 [K05473]
  TNFSF13 (129649341): tumor necrosis factor ligand superfamily member 13 [K05475]
  TNFSF13B (129624202): tumor necrosis factor ligand superfamily member 13B [K05476]
  IL18 (129628555): interleukin 18 [K05482]
  IL17A (129647207): interleukin 17A [K05489]
  129657279: growth-regulated protein homolog gamma [K05505]
  129657276: C-X-C motif chemokine 5/6 [K05506]
  ITGAL (129637387): integrin alpha L [K05718]
  ITGB2 (129644276): integrin beta 2 [K06464]
  CD28 (129647312): CD28 antigen [K06470]
  129625677: intercellular adhesion molecule 1 [K06490]
  CTLA4 (129647808): cytotoxic T-lymphocyte-associated protein 4 [K06538]
  CXCL8 (129657274): interleukin 8 [K10030]
  CXCL12 (129621972): C-X-C motif chemokine 12 [K10031]
  TLR2 (129629935): toll-like receptor 2 [K10159]
  TLR4 (129650714): toll-like receptor 4 [K10160]
  CCL5 (129651399): C-C motif chemokine 5 [K12499]
  TGFB1 (129631697): transforming growth factor beta-1 [K13375]
  TGFB2 (129652852): transforming growth factor beta-2 [K13376]
  TGFB3 (129621827): transforming growth factor beta-3 [K13377]
  ACP5 (129626417): tartrate-resistant acid phosphatase type 5 [K14379; EC 3.1.3.2]
  129651384: C-C motif chemokine 2 [K14624]
  CCL20 (129647874): C-C motif chemokine 20 [K14625]
